Organism: Davidia involucrata
Source: MapMan bin assignment (PLAZA 5.0)

Biosynthesis (10):
Dinv20497, Dinv20545, Dinv41980, Dinv19654, Dinv31641, Dinv43650, Dinv40900, Dinv16337, Dinv41870, Dinv44090

Export (1):
Dinv10357

Exine formation (4):
Dinv17529, Dinv25328, Dinv35515, Dinv11373

MapMan bin: Cell wall organisation > sporopollenin
Identifier: 21.8
Parent bin: Cell wall organisation
Child terms with annotated genes: Cell wall organisation > sporopollenin > biosynthesis (10); Cell wall organisation > sporopollenin > export (1); Cell wall organisation > sporopollenin > exine wall formation (4)
